Organism: Mesorhizobium japonicum MAFF 303099, genome GCF_000009625.1 (Alphaproteobacteria); 12 of 12 orthologous groups of one pathway present.

- ModA, ABC-type molybdate transport system, periplasmic component (COG0725): MAFF_RS07000 (WP_010910186.1, 264 aa)
- ModB, ABC-type molybdate transport system, permease component (COG4149): MAFF_RS06995 (WP_010910185.1, 234 aa)
- ModC, ABC-type molybdate transport system, ATPase component (COG4148): MAFF_RS06990 (WP_010910184.1, 370 aa)
- MoaA, GTP 3',8-cyclase MoaA (COG2896; EC 4.1.99.22): MAFF_RS03265 (WP_010909463.1, 331 aa)
- MoaC, Molybdenum cofactor biosynthesis enzyme MoaC (COG0315; EC 4.6.1.17): MAFF_RS03620 (WP_010909526.1, 160 aa)
- MoaE, Molybdopterin synthase catalytic subunit MoaE (COG0314; EC 2.8.1.12): MAFF_RS32175 (WP_010915215.1, 159 aa)
- MoaD, Molybdopterin synthase sulfur carrier subunit MoaD (COG1977; EC 2.8.1.12): MAFF_RS32170 (WP_010915214.1, 85 aa), MAFF_RS37605 (WP_019859698.1, 81 aa)
- MobA, Molybdopterin-guanine dinucleotide biosynthesis protein A (COG0746; EC 2.7.7.77): MAFF_RS03285 (WP_010909467.1, 208 aa)
- MobB, Molybdopterin-guanine dinucleotide biosynthesis adapter protein (COG1763): MAFF_RS03290 (WP_010909468.1, 167 aa)
- ThiF, Molybdopterin biosynthesis adenylyltransferase (COG0476; EC 2.7.7.80): MAFF_RS22840 (WP_010913338.1, 250 aa), MAFF_RS25120 (WP_010913799.1, 396 aa), MAFF_RS25325 (WP_010913843.1, 519 aa)
- MoeA, Molybdopterin Mo-transferase (COG0303; EC 2.10.1.1): MAFF_RS01435 (WP_010909120.1, 536 aa), MAFF_RS03625 (WP_010909527.1, 401 aa)
- MoaB, Molybdopterin adenylyltransferase MoaB/MogA (COG0521; EC 2.7.7.75): MAFF_RS30250 (WP_010914833.1, 181 aa)

Pathway or system: Molybdopterin biosynthesis.
